L-proline biosynthesis in Mesorhizobium kowhaii

Class: Amino-acid biosynthesis. Proteins placed by automatic annotation (unreviewed entries).

Sub-pathway: L-glutamate 5-semialdehyde from L-glutamate
Step 1 of 2: glutamate 5-kinase (EC 2.7.2.11). Genes: proB (B5V02_33965, A0A2W7BTV3)
  L-glutamate + ATP = L-glutamyl 5-phosphate + ADP [RHEA:14877]
Step 2 of 2: glutamate-5-semialdehyde dehydrogenase (EC 1.2.1.41). Genes: proA (B5V02_33960, A0A2W7BVP9)
  L-glutamate 5-semialdehyde + phosphate + NADP(+) = L-glutamyl 5-phosphate + NADPH + H(+) [RHEA:19541]

Sub-pathway: L-proline from L-glutamate 5-semialdehyde
Step 1 of 1: pyrroline-5-carboxylate reductase (EC 1.5.1.2). Genes: proC (B5V02_24750, A0A2W7CH71)
  L-proline + NADP(+) = (S)-1-pyrroline-5-carboxylate + NADPH + 2 H(+) [RHEA:14109]
  L-proline + NAD(+) = (S)-1-pyrroline-5-carboxylate + NADH + 2 H(+) [RHEA:14105]
